Pathway: Nucleotide excision repair - Methylocystis sp. MJC1
KEGG pathway memc03420
Organism: Methylocystis sp. MJC1 (Prokaryotes > Bacteria > Alphaproteobacteria > Methylocystis)
The steps and any description are KEGG's general ones. This genome's genes are matched to them by orthology.
Only part of this genome's gene assignments is listed here.
Class: Genetic Information Processing > Replication and repair

[Genes]
  ligA (OGR47_17155): (GenBank) NAD-dependent DNA ligase LigA [K01972; EC 6.5.1.2]
  polA (OGR47_14845): (GenBank) DNA polymerase I [K02335; EC 2.7.7.7]
  OGR47_01965: UvrD-helicase domain-containing protein [K03657; EC 5.6.2.4]
  uvrB (OGR47_08835): excinuclease ABC subunit B [K03702]
  mfd (OGR47_02885): (GenBank) transcription-repair coupling factor [K03723; EC 5.6.2.4]
